N(7)-methylguanine-tRNA biosynthesis in Pedobacter kyonggii

Class: tRNA modification. Proteins placed by automatic annotation (unreviewed entries).

Member: tRNA (guanine(46)-N(7))-methyltransferase (EC 2.1.1.33). Genes: trmB (EYS08_07730, A0A4Q9HEN7)
  guanosine(46) in tRNA + S-adenosyl-L-methionine = N(7)-methylguanosine(46) in tRNA + S-adenosyl-L-homocysteine [RHEA:42708]
